Entner-Doudoroff pathway in Shewanella fodinae

Class: Carbohydrate metabolism. Proteins placed by automatic annotation (unreviewed entries).

Member: phosphogluconate dehydratase (EC 4.2.1.12). Genes: edd (EDC91_1292, A0A4R2FFW7)
  6-phospho-D-gluconate = 2-dehydro-3-deoxy-6-phospho-D-gluconate + H2O [RHEA:17277]
